Organism: Alteribacter lacisalsi. Proteins placed by automatic annotation (unreviewed entries).

Sub-pathway: L-glutamate 5-semialdehyde from L-glutamate
Step 1 of 2: glutamate 5-kinase (EC 2.7.2.11). Genes: proB (CR205_10380, A0A2W0HGD1)
  L-glutamate + ATP = L-glutamyl 5-phosphate + ADP [RHEA:14877]
Step 2 of 2: glutamate-5-semialdehyde dehydrogenase (EC 1.2.1.41). Genes: proA (CR205_10375, A0A2W0HH24)
  L-glutamate 5-semialdehyde + phosphate + NADP(+) = L-glutamyl 5-phosphate + NADPH + H(+) [RHEA:19541]

Sub-pathway: L-glutamate 5-semialdehyde from L-ornithine
Step 1 of 1: ornithine aminotransferase (EC 2.6.1.13). Genes: rocD (CR205_18305, A0A2W0H2Q8)
  a 2-oxocarboxylate + L-ornithine = L-glutamate 5-semialdehyde + an L-alpha-amino acid [RHEA:13877]

Sub-pathway: L-proline from L-glutamate 5-semialdehyde
Step 1 of 1: pyrroline-5-carboxylate reductase (EC 1.5.1.2). Genes: proC (CR205_00545, A0A2W0H8Q4), proC (CR205_10385, A0A2W0HDL2)
  L-proline + NAD(+) = (S)-1-pyrroline-5-carboxylate + NADH + 2 H(+) [RHEA:14105]
  L-proline + NADP(+) = (S)-1-pyrroline-5-carboxylate + NADPH + 2 H(+) [RHEA:14109]

Pathway: L-proline biosynthesis (amino-acid biosynthesis) in Alteribacter lacisalsi.
